L-phenylalanine degradation in Shewanella bicestrii

Class: Amino-acid degradation. Proteins placed by automatic annotation (unreviewed entries).

Sub-pathway: acetoacetate and fumarate from L-phenylalanine
Step 1 of 6: phenylalanine 4-monooxygenase (EC 1.14.16.1). Genes: CF168_06990 (A0A220UL66)
  (6R)-L-erythro-5,6,7,8-tetrahydrobiopterin + L-phenylalanine + O2 = (4aS,6R)-4a-hydroxy-L-erythro-5,6,7,8-tetrahydrobiopterin + L-tyrosine [RHEA:20273]
